A KEGG organism pathway
Organism: Lentilactobacillus parabuchneri (Prokaryotes > Bacteria > Bacilli > Lentilactobacillus)
Derived from the reference map by orthology, which does not show that the pathway is active here.

[Genes]
* FAM21731_02068: Uracil-DNA glycosylase [K03648; EC 3.2.2.27]
* FAM21731_02360: putative A/G-specific adenine glycosylase YfhQ [K03575; EC 3.2.2.31]
* FAM21731_01389: 3-methyladenine DNA glycosylase [K03652; EC 3.2.2.21]
* FAM21731_02250: Formamidopyrimidine-DNA glycosylase [K10563; EC 3.2.2.23, 4.2.99.18]
* FAM21731_00548: DNA-3-methyladenine glycosylase 1 [K01246; EC 3.2.2.20]
* FAM21731_00006: DNA-3-methyladenine glycosylase 1 [K01246; EC 3.2.2.20]
* FAM21731_00549: Uracil DNA glycosylase superfamily protein [K21929; EC 3.2.2.27]
* FAM21731_01328: Exodeoxyribonuclease [K01142; EC 3.1.11.2]
* FAM21731_02455: putative endonuclease 4 [K01151; EC 3.1.21.2]
* FAM21731_02249: DNA polymerase I [K02335; EC 2.7.7.7]
* FAM21731_00143: Single-stranded-DNA-specific exonuclease RecJ [K07462; EC 3.1.-.-]
* FAM21731_01743: DNA ligase [K01972; EC 6.5.1.2]

The pathway described above: Base excision repair - Lentilactobacillus parabuchneri
KEGG pathway lpar03410
Class: Genetic Information Processing > Replication and repair
